Organism: Marinobacter similis. Proteins placed by automatic annotation (unreviewed entries).

Sub-pathway: thiamine phosphate from 4-amino-2-methyl-5-diphosphomethylpyrimidine and 4-methyl-5-(2-phosphoethyl)-thiazole
Step 1 of 1: thiamine phosphate synthase (EC 2.5.1.3). Genes: thiE (AU14_11980, W5YJM5)
  4-methyl-5-(2-phosphooxyethyl)-thiazole + 4-amino-2-methyl-5-(diphosphooxymethyl)pyrimidine + H(+) = thiamine phosphate + diphosphate [RHEA:22328]
  2-[(2R,5Z)-2-carboxy-4-methylthiazol-5(2H)-ylidene]ethyl phosphate + 4-amino-2-methyl-5-(diphosphooxymethyl)pyrimidine + 2 H(+) = thiamine phosphate + CO2 + diphosphate [RHEA:47844]
  2-(2-carboxy-4-methylthiazol-5-yl)ethyl phosphate + 4-amino-2-methyl-5-(diphosphooxymethyl)pyrimidine + 2 H(+) = thiamine phosphate + CO2 + diphosphate [RHEA:47848]

Sub-pathway: thiamine diphosphate from thiamine phosphate
Step 1 of 1: thiamine-phosphate kinase (EC 2.7.4.16). Genes: thiL (AU14_14020, W5YJA5)
  thiamine phosphate + ATP = thiamine diphosphate + ADP [RHEA:15913]

Not placed at a step:
Member: thiazole synthase (EC 2.8.1.10). Genes: thiG (AU14_08500, W5YHW9)
  [ThiS sulfur-carrier protein]-C-terminal-Gly-aminoethanethioate + 2-iminoacetate + 1-deoxy-D-xylulose 5-phosphate = [ThiS sulfur-carrier protein]-C-terminal Gly-Gly + 2-[(2R,5Z)-2-carboxy-4-methylthiazol-5(2H)-ylidene]ethyl phosphate + 2 H2O + H(+) [RHEA:26297]
Member: aminopyrimidine aminohydrolase (EC 3.5.99.2). Genes: AU14_05450 (W5YGW0)
  4-amino-5-aminomethyl-2-methylpyrimidine + H2O = 4-amino-5-hydroxymethyl-2-methylpyrimidine + NH4(+) [RHEA:31799]
  thiamine + H2O = 5-(2-hydroxyethyl)-4-methylthiazole + 4-amino-5-hydroxymethyl-2-methylpyrimidine + H(+) [RHEA:17509]
Other members. Genes: AU14_11985 (W5YJ12)

Pathway: thiamine diphosphate biosynthesis (cofactor biosynthesis) in Marinobacter similis.
